# Predicted complex EPM2A-NHLRC1-TK2
Organism: Homo sapiens
Complex Portal accession: CPX-13525

Components:
1. TK2 (Thymidine kinase 2, mitochondrial, UniProt O00142)
2. EPM2A (Laforin, UniProt O95278)
3. NHLRC1 (E3 ubiquitin-protein ligase NHLRC1, UniProt Q6VVB1)

hu.MAP: huMAP3_09464.1
Evidence: machine learning method evidence used in automatic assertion (ECO:0008004)